EMBL GEMs Thioalkalivibrio thiocyanodenitrificans ARhD 1: Methylglyoxal Metabolism
Organism: Thioalkalivibrio thiocyanodenitrificans ARhD 1
4 reactions and 5 genes.
The model file names no subsystems; reactions are grouped by the subsystem or pathway that their identifiers have in BiGG, VMH, KEGG or MetaCyc, so a group may be only a fragment of its pathway.

reaction | equation | compartment | EC | gene rule | PMID
Methylglyoxal synthase | Dihydroxyacetone phosphate → Methylglyoxal + Phosphate | cytosol | 4.2.3.3 | none (spontaneous) | -
Aldose reductase (methylglyoxal) | H+ + Methylglyoxal + Nicotinamide adenine dinucleotide phosphate - reduced → Acetol + Nicotinamide adenine dinucleotide phosphate | cytosol | 1.1.1.- | WP_018233055.1 | -
Lactoylglutathione lyase | Reduced glutathione + Methylglyoxal → (R)-S-Lactoylglutathione | cytosol | 4.4.1.5 | WP_018231138.1 or WP_018233170.1 | -
Hydroxyacylglutathione hydrolase | H2O + (R)-S-Lactoylglutathione → Reduced glutathione + H+ + D-Lactate | cytosol | 3.1.2.6 | WP_018231268.1 or WP_018233703.1 | -

Genes: WP_018233055.1, WP_018231268.1, WP_018233703.1, WP_018231138.1, WP_018233170.1